L-threonine biosynthesis in Natrarchaeobius chitinivorans

Class: Amino-acid biosynthesis. Proteins placed by automatic annotation (unreviewed entries).

Sub-pathway: L-threonine from L-aspartate
Step 1 of 5: aspartate kinase (EC 2.7.2.4). Genes: EA473_11080 (A0A3N6P7W9)
  L-aspartate + ATP = 4-phospho-L-aspartate + ADP [RHEA:23776]
Step 4 of 5: homoserine kinase (EC 2.7.1.39). Genes: thrB (EA473_17035, A0A3N6M7Y6)
  L-homoserine + ATP = O-phospho-L-homoserine + ADP + H(+) [RHEA:13985]
Step 5 of 5: threonine synthase (EC 4.2.3.1). Genes: EA473_10715 (A0A3N6N810)
  O-phospho-L-homoserine + H2O = L-threonine + phosphate [RHEA:10840]

Not placed at a step:
Other members. Genes: EA473_14400 (A0A3N6LZX1), EA473_01155 (A0A3N6MKR1)
